A KEGG organism pathway
Organism: Pelagovum pacificum (Prokaryotes > Bacteria > Alphaproteobacteria > Pelagovum)
Projected from a reference pathway through KEGG orthologs, so not all of it need apply to this organism.

Reactions:
- Chloroacetic acid => Glycolate. Chloroacetic acid + H2O <=> Glycolate + Hydrochloric acid (R05287, EC 3.8.1.2). Catalysed by 2-haloacid dehalogenase: I8N54_02600.
- 4-Chlorocatechol => 5-Chloro-2-hydroxymuconic semialdehyde. 4-Chlorocatechol + Oxygen <=> 5-Chloro-2-hydroxymuconic semialdehyde (R05406, EC 1.13.11.2). Catalysed by catechol 2,3-dioxygenase: I8N54_16340.

This pathway is Chlorocyclohexane and chlorobenzene degradation - Pelagovum pacificum.
KEGG pathway ppaf00361
Class: Metabolism > Xenobiotics biodegradation and metabolism
